L-threonine biosynthesis in Streptomyces zhaozhouensis

Class: Amino-acid biosynthesis. Proteins placed by automatic annotation (unreviewed entries).

Sub-pathway: L-threonine from L-aspartate
Step 1 of 5: aspartate kinase (EC 2.7.2.4). Genes: SAMN06297387_13319 (A0A286E9V0)
  L-aspartate + ATP = 4-phospho-L-aspartate + ADP [RHEA:23776]
Step 2 of 5: aspartate-semialdehyde dehydrogenase (EC 1.2.1.11). Genes: asd (SAMN06297387_103401, A0A286DT61)
  L-aspartate 4-semialdehyde + phosphate + NADP(+) = 4-phospho-L-aspartate + NADPH + H(+) [RHEA:24284]
Step 3 of 5: homoserine dehydrogenase (EC 1.1.1.3). Genes: SAMN06297387_101631 (A0A286DLG4)
  L-homoserine + NAD(+) = L-aspartate 4-semialdehyde + NADH + H(+) [RHEA:15757]
  L-homoserine + NADP(+) = L-aspartate 4-semialdehyde + NADPH + H(+) [RHEA:15761]
Step 4 of 5: homoserine kinase (EC 2.7.1.39). Genes: thrB (SAMN06297387_101629, A0A286DLI9)
  L-homoserine + ATP = O-phospho-L-homoserine + ADP + H(+) [RHEA:13985]
Step 5 of 5: threonine synthase (EC 4.2.3.1). Genes: SAMN06297387_101630 (A0A286DLE9)
  O-phospho-L-homoserine + H2O = L-threonine + phosphate [RHEA:10840]
